# Hoxd11
Organism: Mus musculus (translated from human by orthology)
Identifier: A2ASM7

Regulation collected from pathway and interaction resources:
- Hmgb1 (High mobility group protein B1) activates Hoxd11 [SIGNOR; PMID 8890171]
- Zbtb16 acts on Hoxd11 [SPIKE; PMID 12408802]
- Pou2f1 induces transcription of Hoxd11 [SIGNOR; PMID 25301728]
- Smad2 (SMAD family member 2) induces transcription of Hoxd11 [ExTRI, NTNU.Curated; PMID 24016758]
- Smad3 (SMAD family member 3) induces transcription of Hoxd11 [NTNU.Curated; PMID 24016758]